Organism: Marchantia polymorpha
Source: MapMan bin assignment (PLAZA 5.0)

Phospholipid transverse translocation (9):
Mapoly0053s0006 Mapoly0009s0074 Mapoly0152s0029 Mapoly0005s0144 Mapoly0041s0072 Mapoly0020s0113 Mapoly0086s0023 Mapoly0026s0031 Mapoly0020s0104

TGD importer complex (3):
Mapoly0038s0049, Mapoly0149s0025, Mapoly0204s0010

Cofactor (1):
Mapoly0061s0117

Long-chain acyl-CoA synthetase (1):
Mapoly0002s0259

MapMan bin: Lipid metabolism > lipid trafficking > endoplasmic reticulum-plastid lipid transfer
Identifier: 5.8.2
Parent bin: Lipid metabolism > lipid trafficking
Child terms with annotated genes: Lipid metabolism > lipid trafficking > endoplasmic reticulum-plastid lipid transfer > phospholipid transverse translocation (9); Lipid metabolism > lipid trafficking > endoplasmic reticulum-plastid lipid transfer > TGD lipid importer complex (3); Lipid metabolism > lipid trafficking > endoplasmic reticulum-plastid lipid transfer > lipid trafficking cofactor (TGD5) (1); Lipid metabolism > lipid trafficking > endoplasmic reticulum-plastid lipid transfer > long-chain acyl-CoA synthetase (LACS9) (1)
